A KEGG organism pathway
Organism: Papio anubis (olive baboon) (Eukaryotes > Animals > Mammals > Primates)
Derived from the reference map by orthology, which does not show that the pathway is active here.

Genes:
- POLE3 (103878140): DNA polymerase epsilon subunit 3 [K02326; EC 2.7.7.7]
- RUVBL1 (101001107): ruvB-like 1 isoform X2 [K04499; EC 5.6.2.4]
- UCHL5 (101017073): ubiquitin carboxyl-terminal hydrolase isozyme L5 isoform X13 [K05610; EC 3.4.19.12]
- ACTG1 (100997319): actin, cytoplasmic 2 [K05692]
- 101002597: actin, cytoskeletal 4-like [K05692]
- ACTB (101026869): actin, cytoplasmic 1 [K05692]
- 103877695: LOW QUALITY PROTEIN: actin, alpha skeletal muscle-like [K05692]
- 110741987: LOW QUALITY PROTEIN: actin-like [K05692]
- HDAC1 (101010160): histone deacetylase 1 isoform X1 [K06067; EC 3.5.1.98]
- HDAC2 (101024777): histone deacetylase 2 isoform X1 [K06067; EC 3.5.1.98]
- TRRAP (101017331): transformation/transcription domain-associated protein isoform X1 [K08874]
- YY2 (100998395): transcription factor YY2 [K09201]
- YY1 (101000980): transcriptional repressor protein YY1 [K09201]
- RBBP4 (101019344): histone-binding protein RBBP4 [K10752]
- 100998964: core histone macro-H2A.1 isoform X1 [K11251]
- 101001711: histone H2AX [K11251]
- 101003234: histone H2A.V isoform X2 [K11251]
- 101003762: histone H2A type 2-A [K11251]
- 101004146: histone H2A type 2-A [K11251]
- 101009919: histone H2A type 2-B [K11251]
- 101011060: histone H2A type 1 [K11251]
- 101012342: histone H2A type 1-H [K11251]
- 101014797: histone H2A.J [K11251]
- 101015332: histone H2A type 1-B/E [K11251]
- 101017105: histone H2A type 1 [K11251]
- 101017461: histone H2A type 1-J [K11251]
- 101018547: histone H2A type 1-C [K11251]
- 101018889: histone H2A type 1-H-like [K11251]
- 101019598: histone H2A type 1 [K11251]
- 101019886: core histone macro-H2A.2 [K11251]
- 101020627: histone H2A type 3 [K11251]
- 101021003: histone H2A type 1 [K11251]
- 101021227: histone H2A type 1-D [K11251]
- 101021735: histone H2A.Z [K11251]
- 101022644: LOW QUALITY PROTEIN: histone H2A type 1-H [K11251]
- 103875614: histone H2A type 2-C [K11251]
- 103883540: histone H2A type 1-A [K11251]
- 103883547: uncharacterized protein LOC103883547 [K11251]
- KAT5 (101014826): histone acetyltransferase KAT5 isoform X6 [K11304; EC 2.3.1.48]
- ING3 (101021464): inhibitor of growth protein 3 isoform X1 [K11319]
- EP400 (101010891): E1A-binding protein p400 [K11320; EC 5.6.2.-]
- BRD8 (101014995): LOW QUALITY PROTEIN: bromodomain-containing protein 8 [K11321]
- EPC1 (101003299): enhancer of polycomb homolog 1 isoform X1 [K11322]
- EPC2 (101012410): enhancer of polycomb homolog 2 isoform X1 [K11322]
- DMAP1 (101016604): DNA methyltransferase 1-associated protein 1 [K11324]
- MORF4L1 (101004799): mortality factor 4-like protein 1 isoform X2 [K11339]
- ACTL6A (101002188): actin-like protein 6A isoform X1 [K11340]
- YEATS4 (101020033): YEATS domain-containing protein 4 isoform X2 [K11341]
- MORF4L2 (101000736): LOW QUALITY PROTEIN: mortality factor 4-like protein 2 [K11342]
- 101000757: LOW QUALITY PROTEIN: mortality factor 4-like protein 2 [K11342]
- MRGBP (101019768): MRG/MORF4L-binding protein [K11343]
- MEAF6 (101013639): chromatin modification-related protein MEAF6 isoform X2 [K11344]
- MBD2 (101024548): LOW QUALITY PROTEIN: methyl-CpG-binding domain protein 2 [K11590]
- CHD3 (101010931): chromodomain-helicase-DNA-binding protein 3 isoform X13 [K11642; EC 5.6.2.-]
- CHD4 (101017168): chromodomain-helicase-DNA-binding protein 4 [K11643; EC 5.6.2.-]
- SMARCA4 (101004661): transcription activator BRG1 isoform X7 [K11647; EC 5.6.2.-]
- SMARCA2 (101017091): probable global transcription activator SNF2L2 isoform X1 [K11647; EC 5.6.2.-]
- SMARCB1 (101018954): SWI/SNF-related matrix-associated actin-dependent regulator of chromatin subfamily B member 1 isoform X2 [K11648]
- SMARCC2 (101001681): SWI/SNF complex subunit SMARCC2 isoform X1 [K11649]
- SMARCC1 (101022752): SWI/SNF complex subunit SMARCC1 isoform X1 [K11649]
- SMARCD1 (101004372): SWI/SNF-related matrix-associated actin-dependent regulator of chromatin subfamily D member 1 isoform X1 [K11650]
- SMARCD3 (101006502): SWI/SNF-related matrix-associated actin-dependent regulator of chromatin subfamily D member 3 isoform X1 [K11650]
- SMARCD2 (101026768): SWI/SNF-related matrix-associated actin-dependent regulator of chromatin subfamily D member 2 [K11650]
- SMARCE1 (101022898): SWI/SNF-related matrix-associated actin-dependent regulator of chromatin subfamily E member 1 isoform X1 [K11651]
- ACTL6B (101018345): actin-like protein 6B [K11652]
- ARID1B (100998708): AT-rich interactive domain-containing protein 1B isoform X1 [K11653]
- ARID1A (101020611): AT-rich interactive domain-containing protein 1A isoform X1 [K11653]
- SMARCA5 (101009856): SWI/SNF-related matrix-associated actin-dependent regulator of chromatin subfamily A member 5 [K11654; EC 5.6.2.-]
- BAZ1A (101025509): bromodomain adjacent to zinc finger domain protein 1A isoform X1 [K11655]
- CHRAC1 (101022238): chromatin accessibility complex protein 1 [K11656]
- RSF1 (101021091): remodeling and spacing factor 1 isoform X1 [K11657]
- BAZ1B (101011261): tyrosine-protein kinase BAZ1B isoform X1 [K11658]
- RBBP7 (101010844): histone-binding protein RBBP7 isoform X3 [K11659]
- MTA3 (101006581): metastasis-associated protein MTA3 isoform X4 [K11660]
- MTA1 (101006989): metastasis-associated protein MTA1 isoform X4 [K11660]
- MTA2 (101012201): metastasis-associated protein MTA2 isoform X1 [K11660]
- SRCAP (101016300): helicase SRCAP [K11661; EC 5.6.2.-]
- ACTR6 (101025538): actin-related protein 6 [K11662]
- ZNHIT1 (101021455): zinc finger HIT domain-containing protein 1 [K11663]
- VPS72 (100137414): vacuolar protein sorting-associated protein 72 homolog [K11664]
- INO80 (101022218): chromatin-remodeling ATPase INO80 isoform X1 [K11665; EC 5.6.2.-]
- INO80B (101019219): INO80 complex subunit B [K11666]
- INO80C (101009290): INO80 complex subunit C isoform X2 [K11667]
- INO80D (101006005): INO80 complex subunit D isoform X2 [K11668]
- INO80E (101005042): INO80 complex subunit E isoform X1 [K11669]
- TFPT (100137335): TCF3 fusion partner [K11670]
- NFRKB (101011256): nuclear factor related to kappa-B-binding protein isoform X1 [K11671]
- ACTR5 (101015617): actin-related protein 5 isoform X1 [K11672]
- ACTR8 (101001024): actin-related protein 8 isoform X1 [K11673]
- MCRS1 (101024955): microspherule protein 1 isoform X1 [K11674]
- BRD7 (100999810): bromodomain-containing protein 7 isoform X1 [K11723]
- SMARCA1 (101000396): probable global transcription activator SNF2L1 isoform X1 [K11727; EC 5.6.2.-]
- BPTF (101020184): nucleosome-remodeling factor subunit BPTF isoform X1 [K11728]
- PBRM1 (101010916): protein polybromo-1 isoform X1 [K11757]
- ARID2 (101016596): AT-rich interactive domain-containing protein 2 [K11765]
- DPF2 (101023926): zinc finger protein ubi-d4 isoform X2 [K13196]
- 116271820: zinc finger protein ubi-d4-like isoform X1 [K13196]
- BAZ2A (101015397): bromodomain adjacent to zinc finger domain protein 2A isoform X8 [K15224]
- SS18L1 (100998760): calcium-responsive transactivator [K15623]
- SS18 (101013567): protein SSXT isoform X3 [K15623]
- BRD9 (101020331): bromodomain-containing protein 9 isoform X6 [K22184]
- PHF10 (101003834): PHD finger protein 10 isoform X1 [K22197]
- DPF1 (101017957): zinc finger protein neuro-d4 isoform X2 [K22198]
- DPF3 (101025511): zinc finger protein DPF3 isoform X1 [K22198]
- GATAD2A (101000714): transcriptional repressor p66-alpha isoform X2 [K23194]
- GATAD2B (101015638): transcriptional repressor p66-beta isoform X1 [K23194]
- PHF6 (101022110): PHD finger protein 6 isoform X2 [K23310]
- BACC1 (101013303): chromatin complexes subunit BAP18 isoform X1 [K23406]
- BCL7A (100998311): B-cell CLL/lymphoma 7 protein family member A isoform X3 [K25605]
- BCL7B (101010679): B-cell CLL/lymphoma 7 protein family member B isoform X3 [K25605]
- BCL7C (101021616): B-cell CLL/lymphoma 7 protein family member C isoform X3 [K25605]
- BICRA (100998612): BRD4-interacting chromatin-remodeling complex-associated protein isoform X1 [K25612]
- BICRAL (101005699): BRD4-interacting chromatin-remodeling complex-associated protein-like [K25613]
- 101007004: cat eye syndrome critical region protein 2 isoform X1 [K25830]
- BAZ2B (101014216): bromodomain adjacent to zinc finger domain protein 2B isoform X1 [K26167]
- CDK2AP1 (101008431): cyclin-dependent kinase 2-associated protein 1 isoform X2 [K26454]
- CDK2AP2 (101008908): cyclin-dependent kinase 2-associated protein 2 isoform X2 [K26455]

This pathway is ATP-dependent chromatin remodeling - Papio anubis (olive baboon).
KEGG pathway panu03082
Class: Genetic Information Processing > Chromosome
